Transport in Caldicoprobacter oshimai DSM 21659
Subsystem of EMBL GEMs Caldicoprobacter oshimai DSM 21659, a genome-scale metabolic model of Caldicoprobacter oshimai DSM 21659. It holds 51 reactions and 61 genes.
The model file names no subsystems; reactions are grouped by the subsystem or pathway that their identifiers have in BiGG, VMH, KEGG or MetaCyc, so a group may be only a fragment of its pathway.

1. L-arabinose transport via ABC system (ARBabc), EC 3.6.3.17
   ATP [cytosol] + H2O [cytosol] + L-Arabinose [extracellular space] → ADP [cytosol] + L-Arabinose [cytosol] + H+ [cytosol] + Phosphate [cytosol]
   Genes: WP_025747452.1 and WP_025747453.1 and WP_025747972.1

2. R R  butanediol transport (BTDt_RR)
   R R 2 3 Butanediol [cytosol] ⇌ R R 2 3 Butanediol [extracellular space]

3. Calcium efflux  via ABC system (CA2abc1), EC 3.6.3, 3.6.3.8
   ATP [cytosol] + Calcium [cytosol] + H2O [cytosol] → ADP [cytosol] + H+ [cytosol] + Phosphate [cytosol] + Calcium [extracellular space]
   Genes: WP_025747036.1

4. Cadmium transport out via ABC system (CD2abc1), EC 3.6.3.46
   ATP [cytosol] + Cadmium [cytosol] + H2O [cytosol] → ADP [cytosol] + H+ [cytosol] + Phosphate [cytosol] + Cadmium [extracellular space]
   Genes: WP_025748358.1

5. Choline sulfate transport in via ABC system (CHOLSabc_1)
   ATP [cytosol] + H2O [cytosol] + Choline sulfate [extracellular space] → ADP [cytosol] + H+ [cytosol] + Phosphate [cytosol] + Choline sulfate [cytosol]

6. Citrulline reversible transport via proton symport (CITRt2r)
   H+ [extracellular space] + L-Citrulline [extracellular space] ⇌ L-Citrulline [cytosol] + H+ [cytosol]

7. COAt
   CoA [extracellular space] ⇌ CoA [cytosol]

8. Copper export via ATPase (Cut1), EC 3.6.3.4
   ATP [cytosol] + Cu2+ [cytosol] + H2O [cytosol] → ADP [cytosol] + H+ [cytosol] + Phosphate [cytosol] + Cu2+ [extracellular space]
   Genes: WP_025747436.1

9. Dodecanoate transport via proton symport (DDCAt2pp)
   Dodecanoate (n-C12:0) [periplasm] + H+ [periplasm] → Dodecanoate (n-C12:0) [cytosol] + H+ [cytosol]

10. Dipeptide transport via ABC system  cgly (DIPEPabc15)
   ATP [cytosol] + H2O [cytosol] + Cys-Gly [extracellular space] → ADP [cytosol] + Cys-Gly [cytosol] + H+ [cytosol] + Phosphate [cytosol]
   Genes: WP_025748714.1 and WP_025748715.1 and WP_025748716.1 and WP_035147485.1

11. Iron (II) transport via ABC system (FE2abc)
   ATP [cytosol] + H2O [cytosol] + Fe2+ [extracellular space] → ADP [cytosol] + Fe2+ [cytosol] + H+ [cytosol] + Phosphate [cytosol]
   Genes: WP_025747893.1 or WP_025748101.1 or (WP_025748101.1 and WP_035146723.1)

12. Folate transport via proton simport (FOLt)
   H+ [extracellular space] + Folate [extracellular space] ⇌ H+ [cytosol] + Folate [cytosol]

13. D-galactonate transport via proton symport, reversible (GALCTNt2r)
   D-Galactonate [extracellular space] + H+ [extracellular space] ⇌ D-Galactonate [cytosol] + H+ [cytosol]

14. D-gluconate transport via proton symport, reversible (GLCNt2r)
   D-Gluconate [extracellular space] + H+ [extracellular space] ⇌ D-Gluconate [cytosol] + H+ [cytosol]

15. L-glutamine transport via ABC system (GLNabc), EC 3.6.3.21
   ATP [cytosol] + H2O [cytosol] + L-Glutamine [extracellular space] → ADP [cytosol] + L-Glutamine [cytosol] + H+ [cytosol] + Phosphate [cytosol]
   Genes: WP_025748332.1 and WP_025748333.1 and WP_025748334.1 and WP_025748335.1

16. L-glutamate transport via ABC system (GLUabc), EC 3.6.3.21
   ATP [cytosol] + H2O [cytosol] + L-Glutamate [extracellular space] → ADP [cytosol] + L-Glutamate [cytosol] + H+ [cytosol] + Phosphate [cytosol]
   Genes: WP_025747908.1 and WP_051456383.1

17. Glucan transport via ATP transporter (GLUCAN2abc)
   ATP [cytosol] + H2O [cytosol] + Beta-1,3/1,4-glucan (Barley, n=6, Glc beta1->3,4 Glc) [extracellular space] → ADP [cytosol] + H+ [cytosol] + Phosphate [cytosol] + Beta-1,3/1,4-glucan (Barley, n=6, Glc beta1->3,4 Glc) [cytosol]

18. Glucan transport via ATP transporter (GLUCANabc)
   ATP [cytosol] + H2O [cytosol] + Beta-1,3/1,4-glucan (Barley, n=4, Glc beta1->3,4 Glc) [extracellular space] → ADP [cytosol] + H+ [cytosol] + Phosphate [cytosol] + Beta-1,3/1,4-glucan (Barley, n=4, Glc beta1->3,4 Glc) [cytosol]

19. Sn-Glycerol 3-phosphate transport via ABC system (GLYC3Pabc), EC 3.6.3.20
   ATP [cytosol] + H2O [cytosol] + Glycerol 3-phosphate [extracellular space] → ADP [cytosol] + Glycerol 3-phosphate [cytosol] + H+ [cytosol] + Phosphate [cytosol]
   Genes: WP_025747276.1 and WP_025747446.1 and WP_025747973.1

20. Hexadecanoate transport via proton symport (HDCAt2pp)
   H+ [periplasm] + Hexadecanoate (n-C16:0) [periplasm] → H+ [cytosol] + Hexadecanoate (n-C16:0) [cytosol]
   Genes: WP_025748181.1

21. Indoleacetaldehyde transport  extracellular (ID3ACALDt)
   Indole 3 acetaldehyde [cytosol] ⇌ Indole 3 acetaldehyde [extracellular space]

22. Lactose transport via PEP:Pyr PTS (LACpts)
   Phosphoenolpyruvate [cytosol] + Lactose [extracellular space] → Pyruvate [cytosol] + Lactose-6-phosphate [cytosol]

23. Lactose transport via ABC system (import) (LCTSabc)
   ATP [cytosol] + H2O [cytosol] + Lactose [extracellular space] → ADP [cytosol] + H+ [cytosol] + Lactose [cytosol] + Phosphate [cytosol]
   Genes: WP_025748615.1 and WP_084054770.1 and WP_084054771.1

24. L-leucine transport in via sodium symport (LEUt4rpp)
   L-Leucine [periplasm] + Sodium [periplasm] ⇌ L-Leucine [cytosol] + Sodium [cytosol]

25. Laminoribiose transport via ABC-transporter (LMN2abc)
   ATP [cytosol] + H2O [cytosol] + Laminaribiose [extracellular space] → ADP [cytosol] + H+ [cytosol] + Phosphate [cytosol] + Laminaribiose [cytosol]

26. MALTHPabc
   ATP [cytosol] + H2O [cytosol] + Maltoheptaose [extracellular space] → ADP [cytosol] + H+ [cytosol] + Maltoheptaose [cytosol] + Phosphate [cytosol]

27. MAN1P transport inout via proton symport (MAN1Pt6)
   H+ [extracellular space] + D-Mannose 1-phosphate [extracellular space] ⇌ H+ [cytosol] + D-Mannose 1-phosphate [cytosol]

28. Mannotetraose transport via ABC transporter (MANTTRabc)
   ATP [cytosol] + H2O [cytosol] + Mannotetraose [extracellular space] → ADP [cytosol] + H+ [cytosol] + Phosphate [cytosol] + Mannotetraose [cytosol]

29. L-methionine transport via ABC system (METabc)
   ATP [cytosol] + H2O [cytosol] + L-Methionine [extracellular space] → ADP [cytosol] + H+ [cytosol] + L-Methionine [cytosol] + Phosphate [cytosol]
   Genes: WP_025746846.1 and WP_025746848.1 and WP_084054646.1

30. Magnesium transport in/out via permease (no H+) (MGt5)
   Magnesium [extracellular space] → Magnesium [cytosol]
   Genes: WP_035146689.1

31. Mannitol transport via PEP:Pyr PTS (MNLpts)
   Phosphoenolpyruvate [cytosol] + D-Mannitol [extracellular space] → D-Mannitol 1-phosphate [cytosol] + Pyruvate [cytosol]

32. Nickel transport via ABC system (NIabc), EC 3.6.3.24
   ATP [cytosol] + H2O [cytosol] + Nickel [extracellular space] → ADP [cytosol] + H+ [cytosol] + Nickel [cytosol] + Phosphate [cytosol]

33. Octadecanoate transport via proton symport (OCDCAt2pp)
   H+ [periplasm] + Octadecanoate (n-C18:0) [periplasm] → H+ [cytosol] + Octadecanoate (n-C18:0) [cytosol]

34. Phosphate transport via ABC system (PIabc), EC 3.6.3.27
   ATP [cytosol] + H2O [cytosol] + Phosphate [extracellular space] → ADP [cytosol] + H+ [cytosol] + 2 Phosphate [cytosol]
   Genes: WP_025747540.1 or (WP_025747537.1 and WP_025747538.1 and WP_025747539.1 and WP_025747540.1)

35. Putrescine transport via ABC system (PTRCabc), EC 3.6.3.31
   ATP [cytosol] + H2O [cytosol] + Putrescine [extracellular space] → ADP [cytosol] + H+ [cytosol] + Phosphate [cytosol] + Putrescine [cytosol]
   Genes: WP_025747587.1 and WP_025747590.1 and WP_025748244.1 and WP_025748246.1

36. Raffinose transport in via proton symport (RAFFINt2)
   H+ [extracellular space] + Raffinose [extracellular space] → H+ [cytosol] + Raffinose [cytosol]

37. Riboflavin transport in via proton symport (RIBFLVt2)
   H+ [extracellular space] + Riboflavin [extracellular space] → H+ [cytosol] + Riboflavin [cytosol]
   Genes: WP_025748381.1

38. L-rhamnose transport (ATP-dependent) (RMNabc)
   ATP [cytosol] + H2O [cytosol] + L-Rhamnose [extracellular space] → ADP [cytosol] + H+ [cytosol] + Phosphate [cytosol] + L-Rhamnose [cytosol]
   Genes: WP_025748120.1 and WP_025748121.1 and WP_025748122.1 and WP_025748123.1 and WP_084054710.1

39. Ferredoxin:NAD oxidoreductase ( 2 protons traslocation) (RNF)
   3 H+ [cytosol] + NAD+ [cytosol] + Ferredoxin (reduced form 4:2) [cytosol] → NADH [cytosol] + 2 H+ [extracellular space] + Ferredoxin (oxidized form 4:2) [cytosol]
   Genes: WP_025747234.1 and WP_025747236.1 and WP_025747237.1 and WP_025747238.1 and WP_025747240.1 and WP_035146079.1

40. Sulfate transport in via proton symport (SO4t2)
   H+ [extracellular space] + Sulfate [extracellular space] → H+ [cytosol] + Sulfate [cytosol]
   Genes: WP_025747960.1 or WP_025748499.1

41. Spermidine transport via ABC system (SPMDabc), EC 3.6.3.31
   ATP [cytosol] + H2O [cytosol] + Spermidine [extracellular space] → ADP [cytosol] + H+ [cytosol] + Phosphate [cytosol] + Spermidine [cytosol]
   Genes: (WP_025747587.1 and WP_025747590.1 and WP_025748244.1 and WP_025748246.1) or (WP_025747587.1 and WP_025748244.1 and WP_025748246.1 and WP_025748248.1)

42. Sulfur diffusion (St)
   Sulfur [extracellular space] ⇌ Sulfur [cytosol]
   Genes: none (spontaneous)

43. Thymine transport inout via proton symport (THMt6)
   H+ [extracellular space] + Thymine [extracellular space] ⇌ H+ [cytosol] + Thymine [cytosol]

44. L tryptophan reversible transport via proton symport (TRPt2r)
   H+ [extracellular space] + L-Tryptophan [extracellular space] ⇌ H+ [cytosol] + L-Tryptophan [cytosol]
   Genes: WP_025747643.1

45. Uracil transport in via proton symport (URAt2)
   H+ [extracellular space] + Uracil [extracellular space] → H+ [cytosol] + Uracil [cytosol]
   Genes: WP_025748167.1

46. Xylotriose ABC transport (XYL3abc)
   ATP [cytosol] + H2O [cytosol] + Xylotriose [extracellular space] → ADP [cytosol] + H+ [cytosol] + Phosphate [cytosol] + Xylotriose [cytosol]

47. D-xylose transport via ABC system (XYLabc)
   ATP [cytosol] + H2O [cytosol] + D-Xylose [extracellular space] → ADP [cytosol] + H+ [cytosol] + Phosphate [cytosol] + D-Xylose [cytosol]
   Genes: (WP_025747548.1 and WP_025747550.1 and WP_035146841.1) or (WP_025748120.1 and WP_025748121.1 and WP_025748122.1 and WP_025748123.1 and WP_084054710.1)

48. Oligo-xylan ABC transport (XYLANabc)
   ATP [cytosol] + H2O [cytosol] + Xylan (4 backbone units, 1 glcur side chain) [extracellular space] → ADP [cytosol] + H+ [cytosol] + Phosphate [cytosol] + Xylan (4 backbone units, 1 glcur side chain) [cytosol]
   Genes: WP_025748120.1 and WP_025748121.1 and WP_025748122.1 and WP_025748123.1 and WP_084054710.1

49. Xylobiose ABC transport (XYLBabc)
   ATP [cytosol] + H2O [cytosol] + Xylobiose [extracellular space] → ADP [cytosol] + H+ [cytosol] + Phosphate [cytosol] + Xylobiose [cytosol]

50. Cobalt transport via ABC system (COabc)
   ATP [cytosol] + H2O [cytosol] + Co2+ [extracellular space] → ADP [cytosol] + Co2+ [cytosol] + H+ [cytosol] + Phosphate [cytosol]
   Genes: WP_025748423.1 and WP_025748424.1 and WP_025748425.1

51. Cobalt (Co+2) transport via diffusion (extracellular to cytoplasm) (COBALTt5)
   Co2+ [cytosol] ⇌ Co2+ [extracellular space]

Genes: WP_025747452.1, WP_025747453.1, WP_025747972.1, WP_025747036.1, WP_025748358.1, WP_025748423.1, WP_025748424.1, WP_025748425.1, WP_025747436.1, WP_025748714.1, WP_025748715.1, WP_025748716.1, WP_035147485.1, WP_025747893.1, WP_025748101.1, WP_035146723.1, WP_025748332.1, WP_025748333.1, WP_025748334.1, WP_025748335.1, WP_025747908.1, WP_051456383.1, WP_025747276.1, WP_025747446.1, WP_025747973.1, WP_025748181.1, WP_025748615.1, WP_084054770.1, WP_084054771.1, WP_025746846.1, WP_025746848.1, WP_084054646.1, WP_035146689.1, WP_025747540.1, WP_025747537.1, WP_025747538.1, WP_025747539.1, WP_025747587.1, WP_025747590.1, WP_025748244.1, WP_025748246.1, WP_025748381.1, WP_025748120.1, WP_025748121.1, WP_025748122.1, WP_025748123.1, WP_084054710.1, WP_025747234.1, WP_025747236.1, WP_025747237.1, WP_025747238.1, WP_025747240.1, WP_035146079.1, WP_025747960.1, WP_025748499.1, WP_025748248.1, WP_025747643.1, WP_025748167.1, WP_025747548.1, WP_025747550.1, WP_035146841.1